Protoheme biosynthesis in Myceligenerans xiligouense

Class: Porphyrin-containing compound metabolism. Proteins placed by automatic annotation (unreviewed entries).

Member: coproporphyrin ferrochelatase (EC 4.99.1.9). Genes: cpfC (EDD34_0637, A0A3N4ZJF5)
  Fe-coproporphyrin III + 2 H(+) = coproporphyrin III + Fe(2+) [RHEA:49572]
